Lipid metabolism > phytosterol biosynthesis > plant sterol pathway > sterol delta14 reductase
Saccharum spontaneum, MapMan bin assignment (PLAZA 5.0)

Identifier: 5.5.1.3
Parent bin: Lipid metabolism > phytosterol biosynthesis > plant sterol pathway

Genes assigned to this bin (3):
- Sspon.02G0018900-4D
- Sspon.02G0018900-3C
- Sspon.02G0018900-2B
